Membrane bioenergetics in Afipia clevelandensis ATCC 49720
Subsystem of EMBL GEMs Afipia clevelandensis ATCC 49720, a genome-scale metabolic model of Afipia clevelandensis ATCC 49720. It holds 3 reactions and 1 gene.
The model file names no subsystems; reactions are grouped by the subsystem or pathway that their identifiers have in BiGG, VMH, KEGG or MetaCyc, so a group may be only a fragment of its pathway.

1. FMN reductase  NADPH dependent
   FMN + H+ + NADPH -> NADP+ + Flavin mononucleotide reduced  (cytosol)

2. NADH dehydrogenase  Menaquinone 7  no proton
   H+ + NADH + Menaquinone 7 -> NAD+ + Menaquinol 7  (cytosol)
   Genes: WP_002713018.1

3. Nitrate reductase
   2 H+ [cytosol] + Nitrate [cytosol] + Menaquinol 7 [cytosol] -> H2O [cytosol] + Nitrite [cytosol] + 2 H+ [extracellular space] + Menaquinone 7 [cytosol]